A KEGG organism pathway
Organism: Nocardioides panacisoli (Prokaryotes > Bacteria > Actinomycetota > Nocardioides)
The steps and any description are KEGG's general ones. This genome's genes are matched to them by orthology.

## Reactions
Succinate semialdehyde => Succinate. Succinate semialdehyde + NAD+ + H2O <=> Succinate + NADH + H+ (R00713, EC 1.2.1.16). Catalysed by succinate-semialdehyde dehydrogenase / glutarate-semialdehyde dehydrogenase: KUV85_07850, KUV85_09410, KUV85_13330, KUV85_13980, KUV85_17055.
Succinate semialdehyde => Succinate. Succinate semialdehyde + NADP+ + H2O <=> Succinate + NADPH + H+ (R00714, EC 1.2.1.16, 1.2.1.79). Catalysed by succinate-semialdehyde dehydrogenase / glutarate-semialdehyde dehydrogenase: KUV85_07850, KUV85_09410, KUV85_13330, KUV85_13980, KUV85_17055.
L-Glutamate <=> Ammonia + 2-Oxoglutarate. L-Glutamate + NAD+ + H2O <=> 2-Oxoglutarate + Ammonia + NADH + H+ (R00243, EC 1.4.1.2). Catalysed by glutamate dehydrogenase: KUV85_08755.
L-Glutamate <=> Ammonia + 2-Oxoglutarate. L-Glutamate + NADP+ + H2O <=> 2-Oxoglutarate + Ammonia + NADPH + H+ (R00248, EC 1.4.1.13, 1.4.1.4). Catalysed by glutamate dehydrogenase (NADP+): gdhA (KUV85_12410); glutamate synthase (NADPH) large chain: gltB (KUV85_03560); glutamate synthase (NADPH) small chain: KUV85_03565.
L-Glutamine + 2-Oxoglutarate => L-Glutamate. 2 L-Glutamate + NADP+ <=> L-Glutamine + 2-Oxoglutarate + NADPH + H+ (R00114, EC 1.4.1.13). Catalysed by glutamate synthase (NADPH) large chain: gltB; glutamate synthase (NADPH) small chain: KUV85_03565.
L-Glutamate => L-Glutamine. ATP + L-Glutamate + Ammonia <=> ADP + Orthophosphate + L-Glutamine (R00253, EC 6.3.1.2). Catalysed by glutamine synthetase: glnA (KUV85_06555), KUV85_06650.
L-Glutamine => Ammonia + L-Glutamate. L-Glutamine + H2O <=> L-Glutamate + Ammonia (R00256, EC 3.5.1.2, 6.3.5.5). Catalysed by carbamoyl-phosphate synthase large subunit: carB (KUV85_05790); carbamoyl-phosphate synthase small subunit: carA (KUV85_05795); phosphoribosylformylglycinamidine synthase subunit PurQ / glutaminase: purQ (KUV85_10960).
L-Glutamine => Carbamoyl phosphate. 2 ATP + L-Glutamine + HCO3- + H2O <=> 2 ADP + Orthophosphate + L-Glutamate + Carbamoyl phosphate (R00575, EC 6.3.5.5). Catalysed by carbamoyl-phosphate synthase large subunit: carB; carbamoyl-phosphate synthase small subunit: carA.
L-Glutamine => D-Glucosamine 6-phosphate. L-Glutamine + D-Fructose 6-phosphate <=> L-Glutamate + D-Glucosamine 6-phosphate (R00768, EC 2.6.1.16). Catalysed by glutamine---fructose-6-phosphate transaminase (isomerizing): glmS (KUV85_09575).
L-Glutamine => 5-Phosphoribosylamine. 5-Phosphoribosylamine + Diphosphate + L-Glutamate <=> L-Glutamine + 5-Phospho-alpha-D-ribose 1-diphosphate + H2O (R01072, EC 2.4.2.14). Catalysed by amidophosphoribosyltransferase: purF (KUV85_10900).
(S)-1-Pyrroline-5-carboxylate <=> L-Glutamate. (S)-1-Pyrroline-5-carboxylate + NAD+ + 2 H2O <=> L-Glutamate + NADH + H+ (R00707, EC 1.2.1.88). Catalysed by 1-pyrroline-5-carboxylate dehydrogenase: pruA (KUV85_08770).
(S)-1-Pyrroline-5-carboxylate <=> L-Glutamate. (S)-1-Pyrroline-5-carboxylate + NADP+ + 2 H2O <=> L-Glutamate + NADPH + H+ (R00708, EC 1.2.1.88). Catalysed by 1-pyrroline-5-carboxylate dehydrogenase: pruA.
L-Alanine <=> Pyruvate. L-Alanine + 2-Oxoglutarate <=> Pyruvate + L-Glutamate (R00258, EC 2.6.1.2). Catalysed by alanine-synthesizing transaminase: KUV85_13245.
Pyruvate => L-Alanine. L-Alanine + NAD+ + H2O <=> Pyruvate + Ammonia + NADH + H+ (R00396, EC 1.4.1.1). Catalysed by alanine dehydrogenase: ald (KUV85_05500).
L-Aspartate => Oxaloacetate. L-Aspartate + H2O + Oxygen <=> Oxaloacetate + Ammonia + Hydrogen peroxide (R00357, EC 1.4.3.16). Catalysed by L-aspartate oxidase: KUV85_15655.
L-Asparagine => L-Aspartate. L-Asparagine + H2O <=> L-Aspartate + Ammonia (R00485, EC 3.5.1.1). Catalysed by L-asparaginase: KUV85_05290.
L-Aspartate => N6-(1,2-Dicarboxyethyl)-AMP. GTP + IMP + L-Aspartate <=> GDP + Orthophosphate + N6-(1,2-Dicarboxyethyl)-AMP (R01135, EC 6.3.4.4). Catalysed by adenylosuccinate synthase: KUV85_11060.
N6-(1,2-Dicarboxyethyl)-AMP => Fumarate. N6-(1,2-Dicarboxyethyl)-AMP <=> Fumarate + AMP (R01083, EC 4.3.2.2). Catalysed by adenylosuccinate lyase: purB (KUV85_11020).
L-Aspartate => N-Carbamoyl-L-aspartate. Carbamoyl phosphate + L-Aspartate <=> Orthophosphate + N-Carbamoyl-L-aspartate (R01397, EC 2.1.3.2). Catalysed by aspartate carbamoyltransferase catalytic subunit: KUV85_05805.
L-Aspartate => N-(L-Arginino)succinate. ATP + L-Citrulline + L-Aspartate <=> AMP + Diphosphate + N-(L-Arginino)succinate (R01954, EC 6.3.4.5). Catalysed by argininosuccinate synthase: argG (KUV85_05580).
N-(L-Arginino)succinate => Fumarate. N-(L-Arginino)succinate <=> Fumarate + L-Arginine (R01086, EC 4.3.2.1). Catalysed by argininosuccinate lyase: argH (KUV85_05570).

## Compounds on the reference map, across all species
Ammonia; Pyruvate; L-Glutamate; 2-Oxoglutarate; Oxaloacetate; L-Alanine; Succinate; L-Aspartate; L-Glutamine; Fumarate; L-Asparagine; Citrate; Carbamoyl phosphate; Succinate semialdehyde; 4-Aminobutanoate; D-Glucosamine 6-phosphate; D-Aspartate; N-Carbamoyl-L-aspartate; 2-Oxoglutaramate; N-Acetyl-L-aspartate; 2-Oxosuccinamate; 5-Phosphoribosylamine; N-(L-Arginino)succinate; N6-(1,2-Dicarboxyethyl)-AMP; (S)-1-Pyrroline-5-carboxylate; N-Acetylaspartylglutamate; beta-Citryl-L-glutamate; N-Acetylaspartylglutamylglutamate

This pathway is Alanine, aspartate and glutamate metabolism - Nocardioides panacisoli.
KEGG pathway npc00250
Class: Metabolism > Amino acid metabolism

## Related pathways
Glycolysis / Gluconeogenesis; Citrate cycle (TCA cycle); Arginine biosynthesis; Purine metabolism; Pyrimidine metabolism; Glycine, serine and threonine metabolism; Monobactam biosynthesis; Lysine biosynthesis; Arginine and proline metabolism; Histidine metabolism; beta-Alanine metabolism; Cyanoamino acid metabolism; D-Amino acid metabolism; Glutathione metabolism; Amino sugar and nucleotide sugar metabolism; Pyruvate metabolism; Glyoxylate and dicarboxylate metabolism; Butanoate metabolism; C5-Branched dibasic acid metabolism; Nicotinate and nicotinamide metabolism; Pantothenate and CoA biosynthesis; Porphyrin metabolism; Nitrogen metabolism
